Organism: Pseudomonas panipatensis. Proteins placed by automatic annotation (unreviewed entries).

Sub-pathway: UDP-N-acetyl-alpha-D-glucosamine from N-acetyl-alpha-D-glucosamine 1-phosphate
Step 1 of 1: UDP-N-acetylglucosamine diphosphorylase (EC 2.7.7.23); glucosamine-1-phosphate N-acetyltransferase (EC 2.3.1.157). Genes: glmU (SAMN05216272_11210, A0A1G8LQX2)
  N-acetyl-alpha-D-glucosamine 1-phosphate + UTP + H(+) = UDP-N-acetyl-alpha-D-glucosamine + diphosphate [RHEA:13509]
  alpha-D-glucosamine 1-phosphate + acetyl-CoA = N-acetyl-alpha-D-glucosamine 1-phosphate + CoA + H(+) [RHEA:13725]

Pathway: UDP-N-acetyl-alpha-D-glucosamine biosynthesis (nucleotide-sugar biosynthesis) in Pseudomonas panipatensis.
